AGORA2 Streptococcus mitis ATCC 6249, a genome-scale metabolic model of Streptococcus mitis ATCC 6249: subsystems with one or two reactions

- 2-Hydroxymuconate ⇌ 4-Oxalocrotonate in the cytosol. 4-oxalocrotonate tautomerase (EC 5.3.2.6), encoded by HMPREF8571_RS07030.
- 2-Carboxy-2,5-dihydro-5-oxofuran-2-acetate + proton → 5-Oxo-4,5-dihydrofuran-2-acetate + Carbon dioxide in the cytosol. 4-carboxymuconolactone decarboxylase (EC 4.1.1.44), encoded by WP_000076509.1.
Subsystem: Benzoate degradation

- 3-hydroxypropanoyl-CoA(4-) ⇌ Water + acryloyl-CoA(4-) in the cytosol. 3-Hydroxypropionyl-CoA hydro-lyase, encoded by WP_001015591.1.
Subsystem: Carbon fixation pathways in prokaryotes

- Acetyl-CoA + cortisol ⇌ Coenzyme A + Hydrocortisone acetate in the cytosol. Acetyl-CoA:cortisol O-acetyltransferase, encoded by WP_000539990.1.
Subsystem: Steroid metabolism

- Holocarboxylase (biotin covalent bound to Lys residue of apoC) + ATP + Bicarbonate → ADP + Carboxybiotin-carboxyl-carrier protein + proton + hydrogenphosphate in the cytosol. biotin-carboxyl-carrier-protein:carbon-dioxide ligase (ADP-forming), encoded by (unknown gene and HMPREF8571_RS04450 and HMPREF8571_RS04440 and HMPREF8571_RS09740) or WP_000099068.1.
Subsystem: Biotin metabolism

- Biuret + Water ⇌ Allophanate + Ammonium in the cytosol. biuret amidohydrolase, encoded by HMPREF8571_RS08900 or WP_001272948.1 or HMPREF8571_RS05795 or WP_000415396.1.
- Biuret + Water + proton ⇌ Carbon dioxide + Ammonium + Urea in the cytosol. Biuret amidohydrolase, encoded by HMPREF8571_RS05795 or WP_000415396.1 or WP_001272948.1 or HMPREF8571_RS08900.
Subsystem: Atrazine degradation

- (3S)-Citryl-CoA ⇌ Acetyl-CoA + proton + Oxaloacetate in the cytosol. (3S)-citryl-CoA oxaloacetate-lyase (acetyl-CoA-forming), encoded by WP_025168462.1 or HMPREF8571_RS08650.
- 2-Oxobutanoate + Carbon dioxide ⇌ proton + Methyloxaloacetate in the cytosol. methyloxaloacetate carboxy-lyase (2-oxobutanoate-forming), encoded by WP_000375375.1 or HMPREF8571_RS04300.
Subsystem: C5-branched dibasic acid metabolism

- 4-Methylmuconolactone ⇌ 3-Methylmuconolactone in the cytosol. 4-Carboxymethyl-4-methylbut-2-en-1,4-olide methylmutase, encoded by WP_000805607.1.
Subsystem: Toluene degradation

- Coproporphyrinogen III + 2 proton + O2 → 2 Carbon dioxide + 2 Water + Protoporphyrinogen IX in the cytosol. Coproporphyrinogen Oxidase (O2 Required) (EC 1.3.3.3), encoded by HMPREF8571_RS08490.
- Fe2+ + Protoporphyrin → 2 proton + Protoheme in the cytosol. Ferrochelatase, Cytosol, encoded by HMPREF8571_RS06990.
Subsystem: Heme synthesis

- Fumarate + Ubiquinol-8 → Ubiquinone-8 + Succinate in the cytosol. fumarate reductase (EC 1.3.99.1), no gene assigned.
- ITP(3-) + Oxaloacetate → Carbon dioxide + IDP(3-) + Phosphoenolpyruvate in the cytosol. ITP oxaloacetate carboxy lyase adding ITP phosphoenolpyruvate forming, irreversible, encoded by WP_001274050.1 or HMPREF8571_RS07540.
Subsystem: Citric acid cycle

- Glycodeoxycholic Acid + Water → deoxycholic acid + Glycine + proton in the extracellular space. Glycodeoxycholate hydrolysis by bile salt hydrolase (EC 3.5.1.24), encoded by WP_000722519.1 or HMPREF8571_RS05315.
- Water + Taurodeoxycholic acid → deoxycholic acid + Taurine in the extracellular space. Taurodeoxycholate hydrolysis by bile salt hydrolase (EC 3.5.1.24), encoded by WP_000722519.1 or HMPREF8571_RS05315.
Subsystem: Bile acid metabolism

- hydrogenphosphate + Sucrose ⇌ D-Fructose + D-Glucose 1-phosphate in the cytosol. Glucosyltransferase IV, reversible (EC 2.4.1.-), encoded by WP_000155218.1 or HMPREF8571_RS09710.
- CTP + 3-Deoxy-D-manno-2-octulosonate → CMP-3-deoxy-D-manno-octulosonate + Diphosphate in the cytosol. 3-deoxy-manno-octulosonate cytidylyltransferase (EC 2.7.7.38), encoded by WP_000159123.1 or HMPREF8571_RS03810.
Subsystem: Lipopolysaccharide biosynthesis

- ATP + L-glutamate + tRNA (Glu) → AMP + L-Glutamyl-tRNA(Glu) + Diphosphate in the cytosol. Glutamyl-tRNA synthetase (EC 6.1.1.17), encoded by HMPREF8571_RS02635.
Subsystem: tRNA Charging

- Water + Nicotinamide adenine dinucleotide + trans-Citral ⇌ Geranic acid + 2 proton + Nicotinamide adenine dinucleotide - reduced in the cytosol. geranial:NAD+ oxidoreductase, encoded by WP_000542459.1 or HMPREF8571_RS07015.
- 3-Hydroxy-3-(4-methylpent-3-en-1-yl)glutaryl-CoA ⇌ 7-Methyl-3-oxo-6-octenoyl-CoA + Acetate in the cytosol. 3-hydroxy-3-(4-methylpent-3-en-1-yl)glutaryl-CoA acetate-lyase, encoded by WP_001281518.1 or HMPREF8571_RS09210.
Subsystem: Geraniol degradation

- gibberellin A1(1-) + Water → GA2 + D-Galactose in the cytosol. Beta-Galactosidase (EC 3.2.1.23), encoded by HMPREF8571_RS02255 or WP_000410687.1 or HMPREF8571_RS08595 or WP_000196626.1.
Subsystem: Glycosphingolipid metabolism

- 5(S)-HPETE(1-) + 2 Reduced glutathione → 5(S)-HETE + Oxidized glutathione + Water in the cytosol. Glutathione Peroxidase (EC 1.11.1.9), encoded by WP_000200908.1.
Subsystem: Arachidonic acid metabolism

- Water + Isochorismate → 2,3-Dihydro-2,3-dihydroxybenzoate + Pyruvate in the cytosol. isochorismatase (EC 3.3.2.1), encoded by WP_001029655.1.
Subsystem: Biosynthesis of siderophore group nonribosomal peptides

- L-cysteate(1-) + proton → Carbon dioxide + Taurine in the cytosol. 3-Sulfoalanine Carboxy-Lyase (EC 4.1.1.15, 4.1.1.29), encoded by WP_000732153.1 or HMPREF8571_RS07145.
- Water + Hypotaurine + Nicotinamide adenine dinucleotide ⇌ proton + Nicotinamide adenine dinucleotide - reduced + Taurine in the cytosol. Hypotaurine:NAD+ Oxidoreductase, encoded by WP_001209561.1.
Subsystem: Taurine and hypotaurine metabolism

- L-gulono-1,4-lactone + Water ⇌ L-gulonate + proton in the cytosol. L-Gulono-1,4-lactone lactonohydrolase, encoded by WP_000163927.1.
Subsystem: Ascorbate and aldarate metabolism

- Protein serine ⇌ [Protein]-D-serine in the cytosol. [Protein]-L-serine epimerase, encoded by HMPREF8571_RS10185 or WP_000370362.1.
- ATP + Protein histidine → ADP + proton + Protein N-pros-phosphohistidine in the cytosol. ATP:protein-L-histidine N(pi)-phosphotransferase, encoded by HMPREF8571_RS10765 or WP_000167798.1.
Subsystem: Histone phosphorylation

- cis-2-Methyl-5-isopropylhexa-2,5-dienal + Water + Nicotinamide adenine dinucleotide ⇌ cis-2-Methyl-5-isopropylhexa-2,5-dienoic acid + 2 proton + Nicotinamide adenine dinucleotide - reduced in the cytosol. cis-2-Methyl-5-isopropylhexa-2,5-dienal dehydrogenase, encoded by HMPREF8571_RS07015 or WP_000542459.1.
- Water + Nicotinamide adenine dinucleotide + trans-2-Methyl-5-isopropylhexa-2,5-dienal ⇌ 2 proton + Nicotinamide adenine dinucleotide - reduced + trans-2-Methyl-5-isopropylhexa-2,5-dienoic acid in the cytosol. trans-2-Methyl-5-isopropylhexa-2,5-dienal dehydrogenase, encoded by WP_000542459.1 or HMPREF8571_RS07015.
Subsystem: Limonene and pinene degradation

- Water + N-Methyl-2-oxoglutaramate ⇌ 2-Oxoglutarate + methylammonium in the cytosol. N-Methyl-2-oxoglutaramate methylamidohydrolase, encoded by WP_000726994.1.
Subsystem: Primary amine metabolism

- proton + Oxaloacetate → Carbon dioxide + Pyruvate in the cytosol. Oxaloacetate Decarboxylase (EC 1.1.1.38, 1.1.1.40, 4.1.1.-, 4.1.1.3), encoded by HMPREF8571_RS04300 or WP_000375375.1.
- ATP + D-glycerate → 3-Phospho-D-glycerate + ADP + proton in the cytosol. ATP:(R)-Glycerate 3-Phosphotransferase Ec:2.7.1.31, encoded by HMPREF8571_RS09875 or HMPREF8571_RS07355 or WP_000706395.1 or HMPREF8571_RS04630.
Subsystem: Unassigned

- (Z)-Phenylacetaldehyde oxime ⇌ Benzyl cyanide + Water in the cytosol. (Z)-phenylacetaldehyde-oxime hydro-lyase, encoded by HMPREF8571_RS09265 or WP_000648057.1.
Subsystem: Cyanoamino acid metabolism

- Water + Diphosphate → proton + 2 hydrogenphosphate in the cytosol. Inorganic Diphosphatase (EC 3.6.1.1), encoded by HMPREF8571_RS08795 or WP_000036060.1.
Subsystem: Oxidative phosphorylation

- ATP + Lipoate ⇌ lipoyl-AMP(1-) + Diphosphate in the cytosol. RE1944 (EC 2.3.1.65), encoded by HMPREF8571_RS07260.
Subsystem: Lipoate metabolism

- 1,2-Dehydroreticulinium + Nicotinamide adenine dinucleotide phosphate - reduced ⇌ Nicotinamide adenine dinucleotide phosphate + (R)-Reticuline in the cytosol. (R)-reticuline:NADP+ oxidoreductase, encoded by WP_025168435.1.
Subsystem: Isoquinoline alkaloid biosynthesis

- Water + Se-Adenosylselenohomocysteine → Adenosine + Selenohomocysteine in the cytosol. Se-Adenosylselenohomocysteine Hydrolase (EC 3.3.1.1), encoded by WP_001029655.1.
Subsystem: Selenoamino acid metabolism

- 2 proton + 2 superoxide → Hydrogen peroxide + O2 in the cytosol. Superoxide Dismutase (EC 1.15.1.1), encoded by HMPREF8571_RS08185 or WP_000974726.1.
- Hydrogen peroxide + Reduced thioredoxin → 2 Water + Oxidized thioredoxin in the cytosol. hydrogen peroxide reductase (thioredoxin) (EC 1.11.1.7), encoded by WP_000755587.1 or HMPREF8571_RS09375.
Subsystem: ROS detoxification

- ATP + Dephospho-CoA + proton ⇌ Adenine + 2-(5-triphosphoribosyl)-3-dephospho-CoA in the cytosol. triphosphoribosyl-dephospho-CoA synthase, encoded by WP_001167221.1 or HMPREF8571_RS05945 or HMPREF8571_RS05515 or upp [WP_000515974.1].
- Water + Peptide-L-methionine + Oxidized thioredoxin ⇌ Peptide-L-methionine (R)-S-oxide + Reduced thioredoxin in the cytosol. Peptide-methionine thioredoxin-disulfide S-oxidoreductase, encoded by WP_000998592.1 or HMPREF8571_RS08675 or HMPREF8571_RS08245 or WP_000818178.1.
Subsystem: Others

- N-[(R)-pantothenoyl]-L-cysteinate + ATP ⇌ N-((R)-4-Phosphopantothenoyl)-L-cysteine + ADP + proton in the cytosol. ATP:Pantothenate 4-Phosphotransferase (EC 2.7.1.33), encoded by HMPREF8571_RS08040.
Subsystem: CoA catabolism

- Nicotinamide adenine dinucleotide + 5beta-cholestane-3alpha,7alpha,26-triol ⇌ proton + Nicotinamide adenine dinucleotide - reduced + 3alpha,7alpha-dihydroxy-5beta-cholestan-26-al in the cytosol. Alcohol Dehydrogenase Bile Acid Biosynthesis, encoded by HMPREF8571_RS10710 or HMPREF8571_RS08575.
Subsystem: Bile acid synthesis